RNA degradation - Shouchella lehensis
KEGG pathway ble03018
Organism: Shouchella lehensis (Prokaryotes > Bacteria > Bacilli > Shouchella)
Genes are placed on KEGG's reference pathway by orthology. The organism may not use every step.
Class: Genetic Information Processing > Folding, sorting and degradation

## Genes
* BleG1_2995: Enolase [K01689; EC 4.2.1.11]
* BleG1_2209: polyribonucleotide nucleotidyltransferase [K00962; EC 2.7.7.8]
* BleG1_2987: Ribonuclease R [K12573; EC 3.1.13.1]
* BleG1_3795: DEAD-box ATP-dependent RNA helicase CshA [K05592; EC 5.6.2.7]
* BleG1_2188: DEAD-box ATP-dependent RNA helicase [K05592; EC 5.6.2.7]
* BleG1_1925: ATP-dependent RNA helicase dbpA [K05592; EC 5.6.2.7]
* BleG1_2072: ATP-dependent DNA helicase [K03654; EC 5.6.2.4]
* BleG1_3738: Transcription termination factor Rho [K03628]
* BleG1_2182: 2',3'-cyclic-nucleotide 2'-phosphodiesterase [K18682; EC 3.1.-.-]
* BleG1_2407: ribonuclease J 1 [K12574; EC 3.1.-.-]
* BleG1_2200: ribonuclease J [K12574; EC 3.1.-.-]
* BleG1_2712: 6-phosphofructokinase [K00850; EC 2.7.1.11]
* BleG1_1463: chaperone protein DnaK [K04043]
* BleG1_3157: 60 kDa chaperonin [K04077; EC 5.6.1.7]
* BleG1_2171: RNA-binding protein Hfq [K03666]
